PHAs Metabolism in Micromonospora krabiensis DSM 45344
Subsystem of EMBL GEMs Micromonospora krabiensis DSM 45344, a genome-scale metabolic model of Micromonospora krabiensis DSM 45344. It holds 8 reactions and 1 gene.
The model file names no subsystems; reactions are grouped by the subsystem or pathway that their identifiers have in BiGG, VMH, KEGG or MetaCyc, so a group may be only a fragment of its pathway.

reaction | equation | compartment | EC | gene rule | PMID
3 Hydroxyacyl ACPCoA Transacylase | (R)-3-Hydroxydodecanoyl-[acyl-carrier protein] + CoA <=> Acyl carrier protein + (R)-3-Hydroxydodecanoyl-CoA | cytosol | - | - | -
3 Hydroxyacyl ACPCoA Transacylase | (R)-3-Hydroxytetradecanoyl-[acyl-carrier protein] + CoA <=> Acyl carrier protein + (R)-3-hydroxytetradecanoyl-coa | cytosol | - | - | -
3 Hydroxyacyl ACPCoA Transacylase | (R)-3-Hydroxyhexanoyl-[acyl-carrier protein] + CoA <=> Acyl carrier protein + (R)-Hydroxyhexanoyl-CoA | cytosol | - | - | -
3 Hydroxyacyl ACPCoA Transacylase | (R)-3-Hydroxyoctanoyl-[acyl-carrier protein] + CoA <=> Acyl carrier protein + (R)-Hydroxyoctanoyl-CoA | cytosol | - | - | -
3R  3 Hydroxyacyl CoANADP oxidoreductase | 3-Oxooctanoyl-CoA + H+ + NADPH <=> NADP+ + (R)-Hydroxyoctanoyl-CoA | cytosol | 1.1.1.36 | WP_091595470.1 | -
3R  3 Hydroxyacyl CoANADP oxidoreductase | 3-Oxohexanoyl-CoA + H+ + NADPH <=> NADP+ + (R)-Hydroxyhexanoyl-CoA | cytosol | 1.1.1.36 | WP_091595470.1 | -
3R  3 Hydroxyacyl CoANADP oxidoreductase | 3-Oxotetradecanoyl-CoA + H+ + NADPH <=> NADP+ + (R)-3-hydroxytetradecanoyl-coa | cytosol | 1.1.1.36 | WP_091595470.1 | -
R  Hydroxyacyl CoANADP oxidoreductase | 3-Oxododecanoyl-CoA + H+ + NADPH <=> NADP+ + (R)-3-Hydroxydodecanoyl-CoA | cytosol | - | WP_091595470.1 | -